# RNA biosynthesis > DNA-dependent RNA polymerase (Pol) complexes > Pol V catalytic components > subunit 1

Organism: Eucalyptus grandis
Source: MapMan bin assignment (PLAZA 5.0)

Genes assigned to this bin (1):
- LOC104421868 (DNA-directed RNA polymerase V subunit 1)

Identifier: 15.1.5.1
Parent bin: RNA biosynthesis > DNA-dependent RNA polymerase (Pol) complexes > Pol V catalytic components
